Pathway: Aminoacyl-tRNA biosynthesis - Stutzerimonas chloritidismutans
KEGG pathway pchl00970
Organism: Stutzerimonas chloritidismutans (Prokaryotes > Bacteria > other Gammaproteobacteria > Stutzerimonas)
Projected from a reference pathway through KEGG orthologs, so not all of it need apply to this organism.
Only part of this genome's gene assignments is listed here.
Class: Genetic Information Processing > Translation

Reactions
  L-Tyrosine => L-Tyrosyl-tRNA(Tyr). ATP + L-Tyrosine + tRNA(Tyr) <=> AMP + Diphosphate + L-Tyrosyl-tRNA(Tyr) (R02918, EC 6.1.1.1). Catalysed by tyrosyl-tRNA synthetase: tyrS (LLJ08_17425).
  L-Alanine => L-Alanyl-tRNA. ATP + L-Alanine + tRNA(Ala) <=> AMP + Diphosphate + L-Alanyl-tRNA (R03038, EC 6.1.1.7). Catalysed by alanyl-tRNA synthetase: alaS (LLJ08_14600).
  L-Arginine => L-Arginyl-tRNA(Arg). ATP + L-Arginine + tRNA(Arg) <=> AMP + Diphosphate + L-Arginyl-tRNA(Arg) (R03646, EC 6.1.1.19). Catalysed by arginyl-tRNA synthetase: argS (LLJ08_17880).
  L-Asparaginyl-tRNA(Asn) => L-Aspartyl-tRNA(Asn). L-Asparaginyl-tRNA(Asn) + L-Glutamate + Orthophosphate + ADP <=> L-Aspartyl-tRNA(Asn) + L-Glutamine + ATP + H2O (R04212, EC 6.3.5.6). Catalysed by aspartyl-tRNA(Asn)/glutamyl-tRNA(Gln) amidotransferase subunit A: gatA (LLJ08_16110); aspartyl-tRNA(Asn)/glutamyl-tRNA(Gln) amidotransferase subunit B: gatB (LLJ08_16115); aspartyl-tRNA(Asn)/glutamyl-tRNA(Gln) amidotransferase subunit C: gatC (LLJ08_16105).
  L-Cysteine => L-Cysteinyl-tRNA(Cys). ATP + L-Cysteine + tRNA(Cys) <=> AMP + Diphosphate + L-Cysteinyl-tRNA(Cys) (R03650, EC 6.1.1.16). Catalysed by cysteinyl-tRNA synthetase: cysS (LLJ08_10990).
  L-Glutamine => Glutaminyl-tRNA. ATP + L-Glutamine + tRNA(Gln) <=> AMP + Diphosphate + Glutaminyl-tRNA (R03652, EC 6.1.1.18). Catalysed by glutaminyl-tRNA synthetase: LLJ08_10995.
  Glutaminyl-tRNA => L-Glutamyl-tRNA(Gln). Glutaminyl-tRNA + L-Glutamate + Orthophosphate + ADP <=> L-Glutamyl-tRNA(Gln) + L-Glutamine + ATP + H2O (R03905, EC 6.3.5.7). Catalysed by aspartyl-tRNA(Asn)/glutamyl-tRNA(Gln) amidotransferase subunit A: gatA; aspartyl-tRNA(Asn)/glutamyl-tRNA(Gln) amidotransferase subunit B: gatB; aspartyl-tRNA(Asn)/glutamyl-tRNA(Gln) amidotransferase subunit C: gatC.
  Glycine => Glycyl-tRNA(Gly). ATP + Glycine + tRNA(Gly) <=> AMP + Diphosphate + Glycyl-tRNA(Gly) (R03654, EC 6.1.1.14). Catalysed by glycyl-tRNA synthetase alpha chain: glyQ (LLJ08_00050); glycyl-tRNA synthetase beta chain: glyS (LLJ08_00045).
  L-Histidine => L-Histidyl-tRNA(His). ATP + L-Histidine + tRNA(His) <=> AMP + Diphosphate + L-Histidyl-tRNA(His) (R03655, EC 6.1.1.21). Catalysed by histidyl-tRNA synthetase: hisS (LLJ08_05435).
  L-Isoleucine => L-Isoleucyl-tRNA(Ile). ATP + L-Isoleucine + tRNA(Ile) <=> AMP + Diphosphate + L-Isoleucyl-tRNA(Ile) (R03656, EC 6.1.1.5). Catalysed by isoleucyl-tRNA synthetase: ileS (LLJ08_16360).
  L-Leucine => L-Leucyl-tRNA. ATP + L-Leucine + tRNA(Leu) <=> AMP + Diphosphate + L-Leucyl-tRNA (R03657, EC 6.1.1.4). Catalysed by leucyl-tRNA synthetase: leuS (LLJ08_02550).
  L-Lysine => L-Lysyl-tRNA. ATP + L-Lysine + tRNA(Lys) <=> AMP + Diphosphate + L-Lysyl-tRNA (R03658, EC 6.1.1.6). Catalysed by lysyl-tRNA synthetase, class II: lysS (LLJ08_06905).
  L-Methionine => L-Methionyl-tRNA. ATP + L-Methionine + tRNA(Met) <=> AMP + Diphosphate + L-Methionyl-tRNA (R03659, EC 6.1.1.10). Catalysed by methionyl-tRNA synthetase: metG (LLJ08_14880).
  L-Methionyl-tRNA + 10-Formyltetrahydrofolate <=> Tetrahydrofolate + N-Formylmethionyl-tRNA (R03940, EC 2.1.2.9). Catalysed by methionyl-tRNA formyltransferase: fmt (LLJ08_00105).
  L-Phenylalanine => L-Phenylalanyl-tRNA(Phe). ATP + L-Phenylalanine + tRNA(Phe) <=> AMP + Diphosphate + L-Phenylalanyl-tRNA(Phe) (R03660, EC 6.1.1.20). Catalysed by phenylalanyl-tRNA synthetase alpha chain: pheS (LLJ08_08835); phenylalanyl-tRNA synthetase beta chain: pheT (LLJ08_08840).
  L-Proline => L-Prolyl-tRNA(Pro). ATP + L-Proline + tRNA(Pro) <=> AMP + Diphosphate + L-Prolyl-tRNA(Pro) (R03661, EC 6.1.1.15). Catalysed by prolyl-tRNA synthetase: LLJ08_06595.
  L-Serine => L-Seryl-tRNA(Ser). ATP + L-Serine + tRNA(Ser) <=> AMP + Diphosphate + L-Seryl-tRNA(Ser) (R03662, EC 6.1.1.11). Catalysed by seryl-tRNA synthetase: serS (LLJ08_09815).
  L-Threonine => L-Threonyl-tRNA(Thr). ATP + L-Threonine + tRNA(Thr) <=> AMP + Diphosphate + L-Threonyl-tRNA(Thr) (R03663, EC 6.1.1.3). Catalysed by threonyl-tRNA synthetase: thrS (LLJ08_08815).
  L-Tryptophan => L-Tryptophanyl-tRNA(Trp). ATP + L-Tryptophan + tRNA(Trp) <=> AMP + Diphosphate + L-Tryptophanyl-tRNA(Trp) (R03664, EC 6.1.1.2). Catalysed by tryptophanyl-tRNA synthetase: LLJ08_03170, LLJ08_08415.
  L-Valine => L-Valyl-tRNA(Val). ATP + L-Valine + tRNA(Val) <=> AMP + Diphosphate + L-Valyl-tRNA(Val) (R03665, EC 6.1.1.9). Catalysed by valyl-tRNA synthetase: LLJ08_05280.
  L-Aspartate => L-Aspartyl-tRNA(Asp). tRNA(Asp) + L-Aspartate + ATP <=> L-Aspartyl-tRNA(Asp) + Diphosphate + AMP (R05577, EC 6.1.1.12). Catalysed by aspartyl-tRNA synthetase: aspS (LLJ08_06625).
  L-Glutamate => L-Glutamyl-tRNA(Glu). tRNA(Glu) + L-Glutamate + ATP <=> L-Glutamyl-tRNA(Glu) + Diphosphate + AMP (R05578, EC 6.1.1.17). Catalysed by glutamyl-tRNA synthetase: gltX (LLJ08_05590).
  L-Serine => L-Seryl-tRNA(Sec). ATP + L-Serine + tRNA(Sec) <=> AMP + Diphosphate + L-Seryl-tRNA(Sec) (R08218, EC 6.1.1.11). Catalysed by seryl-tRNA synthetase: serS.
  L-Seryl-tRNA(Sec) => L-Selenocysteinyl-tRNA(Sec). L-Seryl-tRNA(Sec) + Selenophosphoric acid <=> L-Selenocysteinyl-tRNA(Sec) + Orthophosphate (R08219, EC 2.9.1.1). Catalysed by L-seryl-tRNA(Ser) seleniumtransferase: selA (LLJ08_19625).

Other genes on the map
  LLJ08_04325: tRNA-Ile [K14227]
  LLJ08_09665: tRNA-Ile [K14227]
  LLJ08_17355: tRNA-Trp [K14235]
  LLJ08_19635: tRNA-Sec [K14238]
